S-adenosylmethioninamine biosynthesis in Rheinheimera pacifica

Class: Amine and polyamine biosynthesis. Proteins placed by automatic annotation (unreviewed entries).

Sub-pathway: S-adenosylmethioninamine from S-adenosyl-L-methionine
Step 1 of 1: adenosylmethionine decarboxylase (EC 4.1.1.50). Genes: speD (SAMN05660691_01649, A0A1H6LDH1)
  S-adenosyl-L-methionine + H(+) = S-adenosyl 3-(methylsulfanyl)propylamine + CO2 [RHEA:15981]
